Organism: Carica papaya
Source: MapMan bin assignment (PLAZA 5.0)

Genes assigned to this bin (2):
- Cpa.g.sc66.19
- Cpa.g.sc66.20

MapMan bin: RNA biosynthesis > RNA polymerase III-dependent transcription > transcription factor (TFIIIa)
Identifier: 15.4.2
Parent bin: RNA biosynthesis > RNA polymerase III-dependent transcription
